UMP biosynthesis via salvage pathway in Eggerthella guodeyinii

Class: Pyrimidine metabolism. Proteins placed by automatic annotation (unreviewed entries).

Sub-pathway: UMP from uracil
Step 1 of 1: uracil phosphoribosyltransferase (EC 2.4.2.9). Genes: upp (GJG86_13185, A0A6N7RQZ5)
  UMP + diphosphate = 5-phospho-alpha-D-ribose 1-diphosphate + uracil [RHEA:13017]
